Nitrate reduction (assimilation) in Actinoplanes utahensis

Class: Nitrogen metabolism. Proteins placed by automatic annotation (unreviewed entries).

Member: assimilatory sulfite reductase (ferredoxin) (EC 1.8.7.1). Genes: MB27_03860 (A0A0A6UWI2)
  hydrogen sulfide + 6 oxidized [2Fe-2S]-[ferredoxin] + 3 H2O = sulfite + 6 reduced [2Fe-2S]-[ferredoxin] + 7 H(+) [RHEA:23132]
